Organism: Flavobacterium agri. Proteins placed by automatic annotation (unreviewed entries).

Sub-pathway: lipid IV(A) from (3R)-3-hydroxytetradecanoyl-[acyl-carrier-protein] and UDP-N-acetyl-alpha-D-glucosamine
Step 2 of 6: UDP-3-O-acyl-N-acetylglucosamine deacetylase (EC 3.5.1.108); 3-hydroxyacyl-[acyl-carrier-protein] dehydratase (EC 4.2.1.59). Genes: lpxC (HZF10_03160, A0A7Y8Y287)
  a UDP-3-O-[(3R)-3-hydroxyacyl]-N-acetyl-alpha-D-glucosamine + H2O = a UDP-3-O-[(3R)-3-hydroxyacyl]-alpha-D-glucosamine + acetate [RHEA:67816]
  a (3R)-hydroxyacyl-[ACP] = a (2E)-enoyl-[ACP] + H2O [RHEA:13097]
Step 6 of 6: tetraacyldisaccharide 4'-kinase (EC 2.7.1.130). Genes: lpxK (HZF10_08765, A0A7Y8Y308)
  a lipid A disaccharide + ATP = a lipid IVA + ADP + H(+) [RHEA:67840]

Pathway: lipid IV(A) biosynthesis (glycolipid biosynthesis) in Flavobacterium agri.
